A KEGG organism pathway
Organism: Chlorobium phaeobacteroides BS1 (Prokaryotes > Bacteria > Chlorobiota > Chlorobium)
Genes are placed on KEGG's reference pathway by orthology. The organism may not use every step.

[Reaction sequence 1]
1) L-Methionine => S-Adenosyl-L-methionine. Orthophosphate + Diphosphate + S-Adenosyl-L-methionine <=> ATP + L-Methionine + H2O (R00177, EC 2.5.1.6). Catalysed by S-adenosylmethionine synthetase: Cphamn1_1640, Cphamn1_1822.
2) S-Adenosyl-L-methionine => S-Adenosyl-L-homocysteine. S-Adenosyl-L-methionine + DNA cytosine <=> S-Adenosyl-L-homocysteine + 5-Methylcytosine in DNA (R04858, EC 2.1.1.37). Catalysed by DNA (cytosine-5)-methyltransferase 1: Cphamn1_1413.
3) S-Adenosyl-L-homocysteine => L-Homocysteine. S-Adenosyl-L-homocysteine + H2O <=> Adenosine + L-Homocysteine (R00192, EC 3.13.2.1). Catalysed by adenosylhomocysteinase: Cphamn1_1641.
4) L-Serine + L-Homocysteine => L-Cystathionine. L-Serine + L-Homocysteine <=> L-Cystathionine + H2O (R01290, EC 4.2.1.22). Catalysed by cystathionine beta-synthase: Cphamn1_2178.

[Reaction sequence 2 (genes listed for only part of it)]
1) Tetrahydrofolate <=> 5,10-Methylenetetrahydrofolate. 5,10-Methylenetetrahydrofolate + Glycine + H2O <=> Tetrahydrofolate + L-Serine (R00945, EC 2.1.2.1). Catalysed by glycine hydroxymethyltransferase: Cphamn1_0630.
2) 5,10-Methylenetetrahydrofolate <=> 5,10-Methenyltetrahydrofolate. 5,10-Methylenetetrahydrofolate + NADP+ <=> 5,10-Methenyltetrahydrofolate + NADPH (R01220, EC 1.5.1.5). Catalysed by methylenetetrahydrofolate dehydrogenase (NADP+) / methenyltetrahydrofolate cyclohydrolase: Cphamn1_1442.
3) 5,10-Methenyltetrahydrofolate <=> 10-Formyltetrahydrofolate. 5,10-Methenyltetrahydrofolate + H2O <=> 10-Formyltetrahydrofolate + H+ (R01655, EC 3.5.4.9). Catalysed by methylenetetrahydrofolate dehydrogenase (NADP+) / methenyltetrahydrofolate cyclohydrolase: Cphamn1_1442.
4) 10-Formyltetrahydrofolate <=> Tetrahydrofolate. Reaction R00943. No gene is listed for this step.

[Further reactions]
* 5-Methyltetrahydrofolate <=> Tetrahydrofolate. 5-Methyltetrahydrofolate + L-Homocysteine <=> Tetrahydrofolate + L-Methionine (R00946, EC 2.1.1.13). Catalysed by 5-methyltetrahydrofolate--homocysteine methyltransferase: Cphamn1_2093.
* Tetrahydrofolate <=> 5,10-Methylenetetrahydrofolate. [Protein]-S8-aminomethyldihydrolipoyllysine + Tetrahydrofolate <=> Dihydrolipoylprotein + 5,10-Methylenetetrahydrofolate + Ammonia (R04125, EC 2.1.2.10). Catalysed by glycine cleavage system T protein (aminomethyltransferase): Cphamn1_2020.
* 5,10-Methylenetetrahydrofolate <=> Tetrahydrofolate. 5,10-Methylenetetrahydrofolate + dUMP + NADPH + H+ <=> Tetrahydrofolate + dTMP + NADP+ (R06613, EC 2.1.1.148). Catalysed by thymidylate synthase (FAD): Cphamn1_2038.
* 5,10-Methylenetetrahydrofolate => 5-Methyltetrahydrofolate. 5-Methyltetrahydrofolate + NAD+ <=> 5,10-Methylenetetrahydrofolate + NADH + H+ (R07168, EC 1.5.1.54). Catalysed by methylenetetrahydrofolate reductase (NADH): Cphamn1_0977.
* 5,10-Methenyltetrahydrofolate => Folinic acid. Folinic acid <=> 5,10-Methenyltetrahydrofolate + H2O (R02300, EC 2.1.2.10). Catalysed by glycine cleavage system T protein (aminomethyltransferase): Cphamn1_2020.
* Folinic acid => 5,10-Methenyltetrahydrofolate. ATP + Folinic acid + H+ <=> ADP + Orthophosphate + 5,10-Methenyltetrahydrofolate (R02301, EC 6.3.3.2). Catalysed by 5-formyltetrahydrofolate cyclo-ligase: Cphamn1_1320.
* 5,10-Methenyltetrahydrofolate => Tetrahydrofolate. 5'-Phosphoribosylglycinamide + 5,10-Methenyltetrahydrofolate + H2O <=> 5'-Phosphoribosyl-N-formylglycinamide + Tetrahydrofolate (R04326, EC 2.1.2.2). Catalysed by phosphoribosylglycinamide formyltransferase 1: Cphamn1_1878.
* 10-Formyltetrahydrofolate => Tetrahydrofolate. 10-Formyltetrahydrofolate + H2O <=> Formate + Tetrahydrofolate (R00944, EC 3.5.1.10). Catalysed by formyltetrahydrofolate deformylase: Cphamn1_1789.
* 10-Formyltetrahydrofolate <=> Tetrahydrofolate. 10-Formyltetrahydrofolate + 5'-Phosphoribosylglycinamide <=> Tetrahydrofolate + 5'-Phosphoribosyl-N-formylglycinamide (R04325, EC 2.1.2.2). Catalysed by phosphoribosylglycinamide formyltransferase 1: Cphamn1_1878.
* 10-Formyltetrahydrofolate <=> Tetrahydrofolate. 10-Formyltetrahydrofolate + 1-(5'-Phosphoribosyl)-5-amino-4-imidazolecarboxamide <=> Tetrahydrofolate + 1-(5'-Phosphoribosyl)-5-formamido-4-imidazolecarboxamide (R04560, EC 2.1.2.3). Catalysed by phosphoribosylaminoimidazolecarboxamide formyltransferase / IMP cyclohydrolase: Cphamn1_1877.

[Other genes on the map]
* Cphamn1_0592: Glycine dehydrogenase (decarboxylating) [K00282; EC 1.4.4.2]
* Cphamn1_1045: dihydrolipoamide dehydrogenase [K00382; EC 1.8.1.4]
* Cphamn1_0591: glycine cleavage system H protein [K02437]

This pathway is One carbon pool by folate - Chlorobium phaeobacteroides BS1.
KEGG pathway cpb00670
Class: Metabolism > Metabolism of cofactors and vitamins

[Modules complete in this genome]
* Methionine degradation (M00035)
